A KEGG organism pathway
Organism: Streptomyces auratus (Prokaryotes > Bacteria > Actinomycetota > Streptomyces)
Projected from a reference pathway through KEGG orthologs, so not all of it need apply to this organism.

## Reactions
- UDP-glucose <=> UDP-glucuronate. UDP-glucose + H2O + 2 NAD+ <=> UDP-glucuronate + 2 NADH + 2 H+ (R00286, EC 1.1.1.22). Catalysed by UDPglucose 6-dehydrogenase: SU9_013050.
- Xylitol <=> D-Xylulose. Xylitol + NAD+ <=> D-Xylulose + NADH + H+ (R01896, EC 1.1.1.14). Catalysed by L-iditol 2-dehydrogenase: SU9_000955.
- D-Xylulose <=> D-Xylulose 5-phosphate. ATP + D-Xylulose <=> ADP + D-Xylulose 5-phosphate (R01639, EC 2.7.1.17). Catalysed by xylulokinase: xylB (SU9_002600), SU9_010150, xylB (SU9_029980).
- D-Glucose 1-phosphate => UDP-glucose. UTP + D-Glucose 1-phosphate <=> Diphosphate + UDP-glucose (R00289, EC 2.7.7.9). Catalysed by UTP--glucose-1-phosphate uridylyltransferase: galU (SU9_013775).
- 2,5-Dioxopentanoate => 2-Oxoglutarate. 2,5-Dioxopentanoate + NAD+ + H2O <=> 2-Oxoglutarate + NADH + H+ (R11768, EC 1.2.1.-). Catalysed by alpha-ketoglutaric semialdehyde dehydrogenase: SU9_033580.
- D-Xylose <=> D-Xylulose (R01432, EC 5.3.1.5). Catalysed by xylose isomerase: xylA (SU9_029985).
- D-Ribulose 5-phosphate <=> D-Xylulose 5-phosphate (R01529, EC 5.1.3.1). Catalysed by ribulose-phosphate 3-epimerase: rpe (SU9_005045).
- D-Ribulose 1-phosphate <=> Glycerone phosphate + Glycolaldehyde (R12696, EC 4.1.2.17). Catalysed by L-fuculose-phosphate aldolase: SU9_007250.

The pathway described above: Pentose and glucuronate interconversions - Streptomyces auratus
KEGG pathway sauh00040
Class: Metabolism > Carbohydrate metabolism
